One subsystem of EMBL GEMs Treponema primitia ZAS 1, a genome-scale metabolic model of Treponema primitia ZAS 1: 3 reactions and 2 genes.
The model file names no subsystems; reactions are grouped by the subsystem or pathway that their identifiers have in BiGG, VMH, KEGG or MetaCyc, so a group may be only a fragment of its pathway.

1. Glycerate kinase, EC 2.7.1.31
   ATP + (R)-Glycerate → 3-Phospho-D-glycerate + ADP + H+  (cytosol)
   Genes: WP_010258592.1

2. Glycolate dehydrogenase (NAD), EC 1.1.1.79
   Glyoxylate + H+ + NADH → Glycolate + NAD+  (cytosol)
   Genes: WP_010263515.1

3. Glycolate dehydrogenase (NADP), EC 1.1.1.79
   Glyoxylate + H+ + NADPH → Glycolate + NADP+  (cytosol)
   Genes: WP_010263515.1

Subsystem: Glyoxylate Metabolism